Toluene degradation - Pseudomonas donghuensis
KEGG pathway pdw00623
Organism: Pseudomonas donghuensis (Prokaryotes > Bacteria > other Gammaproteobacteria > Pseudomonas)
The steps and any description are KEGG's general ones. This genome's genes are matched to them by orthology.
Class: Metabolism > Xenobiotics biodegradation and metabolism

Reactions:
4-Methylcatechol => 3-Methyl-cis,cis-hexadienedioate. 4-Methylcatechol + Oxygen <=> 3-Methyl-cis,cis-hexadienedioate (R05299, EC 1.13.11.1). Catalysed by catechol 1,2-dioxygenase: catA (BV82_2260).
3-Methyl-cis,cis-hexadienedioate => 4-Methylmuconolactone. 4-Methylmuconolactone <=> 3-Methyl-cis,cis-hexadienedioate (R05300, EC 5.5.1.1). Catalysed by muconate cycloisomerase: BV82_2262.
3-Methyl-cis,cis-hexadienedioate <=> 3-Methylmuconolactone (R09229, EC 5.5.1.1). Catalysed by muconate cycloisomerase: BV82_2262.
